pyruvate fermentation to butanol I in Laminaria digitata
Subsystem of phaeogem Laminaria digitata MALE, a genome-scale metabolic model of Laminaria digitata. It holds 3 reactions and 72 genes.

reaction | equation | compartment | EC | gene rule | PMID
PYRUFLAVREDUCT-RXN: pyruvate oxidoreductase | pyruvate + CoA + 2 an oxidized ferredoxin [iron-sulfur] cluster ⇌ acetyl-CoA + CO2 + 2 a reduced ferredoxin [iron-sulfur] cluster + H+ | cytosol | - | (L_digitata_M_contig152142_1_1) or (L_digitata_M_contig124458_1_1) | -
ACETYL-COA-ACETYLTRANSFER-RXN: acetyl-CoA C-acetyltransferase | 2 acetyl-CoA ⇌ acetoacetyl-CoA + CoA | cytosol | - | (L_digitata_M_contig122043_1_1 and L_digitata_M_contig3216_8_1 and L_digitata_M_contig114451_1_1 and L_digitata_M_contig105625_1_1 and L_digitata_M_contig7837_1_1) or (L_digitata_M_contig4002_4_1) or (L_digitata_M_contig42538_1_1 and L_digitata_M_contig68791_1_1 and L_digitata_M_contig76223_1_1 and L_digitata_M_contig68954_2_1) or (L_digitata_M_contig1017_1_1) or (L_digitata_M_contig68954_2_1) or (L_digitata_M_contig122043_1_1 and L_digitata_M_contig3216_8_1 and L_digitata_M_contig114451_1_1 and L_digitata_M_contig105625_1_1 and L_digitata_M_contig7837_1_1 and L_digitata_M_contig72011_1_1) or (L_digitata_M_contig70677_1_1 and L_digitata_M_contig52275_1_1 and L_digitata_M_contig4002_4_1) or (L_digitata_M_contig30249_1_1 and L_digitata_M_contig101100_1_1 and L_digitata_M_contig48603_1_1) or (L_digitata_M_contig144441_1_1 and L_digitata_M_contig144417_1_1 and L_digitata_M_contig48041_1_1) or (L_digitata_M_contig30249_1_1 and L_digitata_M_contig101100_1_1) or (L_digitata_M_contig3216_8_1) or (L_digitata_M_contig72011_1_1) or (L_digitata_M_contig20844_1_1) or (L_digitata_M_contig122854_1_1) or (L_digitata_M_contig126583_1_1 and L_digitata_M_contig103848_1_1 and L_digitata_M_contig136542_1_1 and L_digitata_M_contig126040_1_1 and L_digitata_M_contig88566_1_1 and L_digitata_M_contig142199_1_1) or (L_digitata_M_contig115545_1_1 and L_digitata_M_contig137353_1_1) or (L_digitata_M_contig30249_2_1 and L_digitata_M_contig22025_2_1 and L_digitata_M_contig122854_1_1) or (L_digitata_M_contig101100_1_1) or (L_digitata_M_contig22025_2_1 and L_digitata_M_contig123222_1_1 and L_digitata_M_contig122854_1_1 and L_digitata_M_contig30249_2_1 and L_digitata_M_contig115545_1_1 and L_digitata_M_contig137353_1_1 and L_digitata_M_contig96531_1_1) or (L_digitata_M_contig123222_1_1) or (L_digitata_M_contig119066_1_1) or (L_digitata_M_contig48603_1_1) or (L_digitata_M_contig96531_1_1) or (L_digitata_M_contig136550_1_1) or (L_digitata_M_contig51934_1_1) or (L_digitata_M_contig52651_1_1) or (L_digitata_M_contig80737_2_1) or (L_digitata_M_contig76290_2_1) or (L_digitata_M_contig30249_1_1) or (L_digitata_M_contig57459_2_1) or (L_digitata_M_contig105625_1_1 and L_digitata_M_contig122043_1_1 and L_digitata_M_contig114451_1_1) or (L_digitata_M_contig42538_1_1) or (L_digitata_M_contig139895_1_1) or (L_digitata_M_contig152143_1_1) or (L_digitata_M_contig152659_2_1) or (L_digitata_M_contig95571_1_1) or (L_digitata_M_contig117954_2_1) or (L_digitata_M_contig78691_1_1) | -
RXN-11662: 3-hydroxyacyl-CoA dehydrogenase | (S)-3-hydroxybutanoyl-CoA + NAD+ ⇌ acetoacetyl-CoA + NADH + H+ | cytosol | - | (L_digitata_M_contig122854_1_1) or (L_digitata_M_contig2174_1_1) or (L_digitata_M_contig131191_1_1) or (L_digitata_M_contig33861_1_1) or (L_digitata_M_contig110448_1_1) or (L_digitata_M_contig142025_1_1) or (L_digitata_M_contig81501_1_1) or (L_digitata_M_contig99534_1_1) or (L_digitata_M_contig111310_2_1 and L_digitata_M_contig45298_2_1 and L_digitata_M_contig145626_1_1) or (L_digitata_M_contig68954_2_1) or (L_digitata_M_contig122043_1_1 and L_digitata_M_contig3216_8_1 and L_digitata_M_contig114451_1_1 and L_digitata_M_contig105625_1_1 and L_digitata_M_contig7837_1_1 and L_digitata_M_contig72011_1_1) or (L_digitata_M_contig8633_1_2) or (L_digitata_M_contig122043_1_1 and L_digitata_M_contig3216_8_1 and L_digitata_M_contig114451_1_1 and L_digitata_M_contig105625_1_1 and L_digitata_M_contig7837_1_1) or (L_digitata_M_contig3245_1_1) or (L_digitata_M_contig18250_1_1) or (L_digitata_M_contig2576_1_1) or (L_digitata_M_contig70377_1_1 and L_digitata_M_contig21824_1_1) or (L_digitata_M_contig42538_1_1 and L_digitata_M_contig68791_1_1 and L_digitata_M_contig76223_1_1 and L_digitata_M_contig68954_2_1) or (L_digitata_M_contig105625_1_1 and L_digitata_M_contig122043_1_1 and L_digitata_M_contig114451_1_1) or (L_digitata_M_contig42538_1_1) or (L_digitata_M_contig3216_8_1) or (L_digitata_M_contig72011_1_1) or (L_digitata_M_contig45298_2_1 and L_digitata_M_contig33861_1_1 and L_digitata_M_contig131191_1_1 and L_digitata_M_contig145626_1_1 and L_digitata_M_contig111310_2_1) or (L_digitata_M_contig70377_1_1 and L_digitata_M_contig21824_1_1 and L_digitata_M_contig136765_1_1 and L_digitata_M_contig3245_1_1 and L_digitata_M_contig56256_1_1) or (L_digitata_M_contig111310_2_1 and L_digitata_M_contig45298_2_1 and L_digitata_M_contig131191_1_1 and L_digitata_M_contig145626_1_1) or (L_digitata_M_contig56256_1_1) or (L_digitata_M_contig37386_1_1) or (L_digitata_M_contig136550_1_1) or (L_digitata_M_contig106935_2_1) or (L_digitata_M_contig22025_2_1) or (L_digitata_M_contig72879_2_1) or (L_digitata_M_contig136550_2_1) or (L_digitata_M_contig57459_1_1) | -

Genes: L_digitata_M_contig122043_1_1, L_digitata_M_contig3216_8_1, L_digitata_M_contig114451_1_1, L_digitata_M_contig105625_1_1, L_digitata_M_contig7837_1_1, L_digitata_M_contig4002_4_1, L_digitata_M_contig42538_1_1, L_digitata_M_contig68791_1_1, L_digitata_M_contig76223_1_1, L_digitata_M_contig68954_2_1, L_digitata_M_contig1017_1_1, L_digitata_M_contig72011_1_1, L_digitata_M_contig70677_1_1, L_digitata_M_contig52275_1_1, L_digitata_M_contig30249_1_1, L_digitata_M_contig101100_1_1, L_digitata_M_contig48603_1_1, L_digitata_M_contig144441_1_1, L_digitata_M_contig144417_1_1, L_digitata_M_contig48041_1_1, L_digitata_M_contig20844_1_1, L_digitata_M_contig122854_1_1, L_digitata_M_contig126583_1_1, L_digitata_M_contig103848_1_1, L_digitata_M_contig136542_1_1, L_digitata_M_contig126040_1_1, L_digitata_M_contig88566_1_1, L_digitata_M_contig142199_1_1, L_digitata_M_contig115545_1_1, L_digitata_M_contig137353_1_1, L_digitata_M_contig30249_2_1, L_digitata_M_contig22025_2_1, L_digitata_M_contig123222_1_1, L_digitata_M_contig96531_1_1, L_digitata_M_contig119066_1_1, L_digitata_M_contig136550_1_1, L_digitata_M_contig51934_1_1, L_digitata_M_contig52651_1_1, L_digitata_M_contig80737_2_1, L_digitata_M_contig76290_2_1, L_digitata_M_contig57459_2_1, L_digitata_M_contig139895_1_1, L_digitata_M_contig152143_1_1, L_digitata_M_contig152659_2_1, L_digitata_M_contig95571_1_1, L_digitata_M_contig117954_2_1, L_digitata_M_contig78691_1_1, L_digitata_M_contig152142_1_1, L_digitata_M_contig124458_1_1, L_digitata_M_contig2174_1_1, L_digitata_M_contig131191_1_1, L_digitata_M_contig33861_1_1, L_digitata_M_contig110448_1_1, L_digitata_M_contig142025_1_1, L_digitata_M_contig81501_1_1, L_digitata_M_contig99534_1_1, L_digitata_M_contig111310_2_1, L_digitata_M_contig45298_2_1, L_digitata_M_contig145626_1_1, L_digitata_M_contig8633_1_2, L_digitata_M_contig3245_1_1, L_digitata_M_contig18250_1_1, L_digitata_M_contig2576_1_1, L_digitata_M_contig70377_1_1, L_digitata_M_contig21824_1_1, L_digitata_M_contig136765_1_1, L_digitata_M_contig56256_1_1, L_digitata_M_contig37386_1_1, L_digitata_M_contig106935_2_1, L_digitata_M_contig72879_2_1, L_digitata_M_contig136550_2_1, L_digitata_M_contig57459_1_1